Pathway: Methane metabolism - Vagococcus xieshaowenii
KEGG pathway vac00680
Organism: Vagococcus xieshaowenii (Prokaryotes > Bacteria > Bacilli > Vagococcus)
Derived from the reference map by orthology, which does not show that the pathway is active here.
Only part of this genome's gene assignments is listed here.
Class: Metabolism > Energy metabolism

Reactions
  Acetyl phosphate <=> Acetyl-CoA. Acetyl-CoA + Orthophosphate <=> CoA + Acetyl phosphate (R00230, EC 2.3.1.8). Catalysed by phosphate acetyltransferase: pta (E4Z98_08620).
  D-Fructose 6-phosphate => D-Fructose 1,6-bisphosphate. ATP + D-Fructose 6-phosphate <=> ADP + D-Fructose 1,6-bisphosphate (R00756, EC 2.7.1.11). Catalysed by 6-phosphofructokinase 1: pfkA (E4Z98_03780).
  2-Phospho-D-glycerate <=> 3-Phospho-D-glycerate (R01518, EC 5.4.2.11). Catalysed by 2,3-bisphosphoglycerate-dependent phosphoglycerate mutase: gpmA (E4Z98_09395).
